LPS lipid A biosynthesis in Thermoclostridium caenicola

Class: Bacterial outer membrane biogenesis. Proteins placed by automatic annotation (unreviewed entries).

Member: glucosamine-1-phosphate N-acetyltransferase (EC 2.3.1.157); UDP-N-acetylglucosamine diphosphorylase (EC 2.7.7.23). Genes: glmU (SAMN05444373_100487, A0A1M6C8J7)
  alpha-D-glucosamine 1-phosphate + acetyl-CoA = N-acetyl-alpha-D-glucosamine 1-phosphate + CoA + H(+) [RHEA:13725]
  N-acetyl-alpha-D-glucosamine 1-phosphate + UTP + H(+) = UDP-N-acetyl-alpha-D-glucosamine + diphosphate [RHEA:13509]
